Gastric cancer - Tupaia chinensis (Chinese tree shrew)
KEGG pathway tup05226
Organism: Tupaia chinensis (Chinese tree shrew) (Eukaryotes > Animals > Mammals > Scandentia)
Derived from the reference map by orthology, which does not show that the pathway is active here.
Class: Human Diseases > Cancer: specific types

Gastric cancer (GC) is one of the world's most common cancers. According to Lauren's histological classification gastric cancer is divided into two distinct histological groups - the intestinal and diffuse types. Several genetic changes have been identified in intestinal-type GC. The intestinal metaplasia is characterized by mutations in p53 gene, reduced expression of retinoic acid receptor beta (RAR-beta) and hTERT expression. Gastric adenomas furthermore display mutations in the APC gene, reduced p27 expression and cyclin E amplification. In addition, amplification and overexpression of c-ErbB2, reduced TGF-beta receptor type I (TGFBRI) expression and complete loss of p27 expression are commonly observed in more advanced GC. The main molecular changes observed in diffuse-type GCs include loss of E-cadherin function by mutations in CDH1 and amplification of MET and FGFR2F.

[Interactions and regulation (reference wiring, genes placed by orthology)]
* Key: -> activation, -| inhibition, => induced expression, =| repressed expression, --- binding, -+- dissociation, ..> indirect effect, -/- lost interaction, ... state change.
* CDX2/106733546 [CDX2] => MUC2; CDH17; REG4; ABCB1/102483808 [ABCB1]
* CDX2/106733546 [CDX2] =| SHH
* WNT1 group (WNT1, WNT2B, WNT2, WNT3, WNT3A, WNT4, WNT5B, WNT5A, WNT6, WNT7A, WNT7B, WNT8B, WNT8A, WNT9B, WNT9A, WNT10B, WNT10A, WNT11, WNT16) -> the complex of LRP5/LRP6 + FZD7 group (FZD7, FZD1, FZD2, FZD3, FZD4, FZD5, FZD8, FZD6, FZD10, FZD9)
* FZD7 group -> DVL1/DVL3/DVL2
* DVL1/DVL3/DVL2 -| GSK3B
* the complex of AXIN1/AXIN2 + APC2/APC + GSK3B -| the complex of CSNK1A1 + CTNNB1 (phosphorylation)
* CTNNB1 -> TCF7 group (TCF7, TCF7L1, TCF7L2, LEF1)
* TCF7 group => MYC; CCND1
* Retinoate/9-cis-Retinoic acid -> the complex of RARB + RXRA/RXRB/RXRG (missing interaction)
* TP53 -/- CDKN1A; GADD45B/GADD45G/GADD45A; BAX; BAK1; DDB2; POLK
* EGF -> the complex of ERBB2 + EGFR
* the complex of ERBB2 + EGFR -> SHC1 group (SHC1, SHC2, SHC3, SHC4); PIK3CA group (PIK3CA, PIK3CD, PIK3CB, PIK3R2, PIK3R3, PIK3R1, 106736453 [PIK3CA_B_D])
* SHC1 group -> GRB2
* GRB2 -> SOS2/SOS1
* SOS2/SOS1 -> HRAS/KRAS/NRAS
* HRAS/KRAS/NRAS -> ARAF/BRAF/RAF1
* ARAF/BRAF/RAF1 -> MAP2K1/MAP2K2 (phosphorylation)
* MAP2K1/MAP2K2 -> MAPK3/MAPK1 (phosphorylation)
* PIK3CA group -> Phosphatidylinositol-3,4,5-trisphosphate
* Phosphatidylinositol-3,4,5-trisphosphate -> AKT2/AKT3/AKT1
* AKT2/AKT3/AKT1 -> MTOR (indirect effect)
* AKT2/AKT3/AKT1 -| TP53 (phosphorylation)
* TP53 -| BCL2
* MTOR -> RPS6KB2/RPS6KB1
* TERT -> DNA
* TGFB1/TGFB2/TGFB3 -> the complex of TGFBR1 + TGFBR2
* the complex of TGFBR1 + TGFBR2 -/- SMAD2/SMAD3
* SMAD2/SMAD3 --- SMAD4
* SMAD2/SMAD3 => CDKN2B/102495801 [CDKN2B]; CDKN1A (missing interaction)
* CDKN1B -| the complex of CCNE1/CCNE2 + CDK2 (missing interaction)
* the complex of CCNE1/CCNE2 + CDK2 phosphorylates RB1
* RB1 -+- E2F1/E2F2/E2F3
* CDH1 --- CTNNA2/CTNNA1/CTNNA3; JUP
* CDH1 --- CTNNB1 (missing interaction)
* HGF -> MET
* MET -> GRB2; GAB1
* GAB1 -> PIK3CA group
* AKT2/AKT3/AKT1 -| GSK3B
* FGF1 group (FGF1, FGF2, FGF3, FGF4, FGF20, FGF7, FGF17, FGF6, FGF9, FGF5, FGF22, FGF8, FGF18, FGF10, FGF16, FGF19, FGF21, FGF23, 102480823 [FGF19]) -> FGFR2
* FGFR2 -> GRB2; GAB1
* TERT -> DNA
* TP53 => CDKN1A; GADD45B/GADD45G/GADD45A; BAX; BAK1; DDB2; POLK (missing interaction)

[Genes]
* WNT2B (102479831): Wnt family member 2B [K00182]
* WNT2 (102483867): Wnt family member 2 [K00182]
* WNT3 (102489001): Wnt family member 3 [K00312]
* WNT3A (102501628): Wnt family member 3A [K00312]
* WNT4 (102493340): Wnt family member 4 [K00408]
* WNT5B (102467720): Wnt family member 5B [K00444]
* WNT5A (102489573): Wnt family member 5A [K00444]
* WNT6 (102483667): Wnt family member 6 [K00445]
* WNT7A (102484353): Wnt family member 7A [K00572]
* WNT7B (102500004): Wnt family member 7B [K00572]
* WNT8B (102468229): Wnt family member 8B [K00714]
* WNT8A (102490209): Wnt family member 8A [K00714]
* PIK3CA (102483329): phosphatidylinositol 4,5-bisphosphate 3-kinase catalytic subunit alpha isoform [K00922; EC 2.7.1.153]
* PIK3CD (102500530): phosphatidylinositol-4,5-bisphosphate 3-kinase catalytic subunit delta [K00922; EC 2.7.1.153]
* PIK3CB (102502163): phosphatidylinositol-4,5-bisphosphate 3-kinase catalytic subunit beta [K00922; EC 2.7.1.153]
* 106736453: phosphatidylinositol 4,5-bisphosphate 3-kinase catalytic subunit alpha isoform-like [K00922; EC 2.7.1.153]
* WNT9B (102489417): Wnt family member 9B [K01064]
* WNT9A (102496226): Wnt family member 9A [K01064]
* WNT10B (102481567): Wnt family member 10B [K01357]
* WNT10A (102483253): Wnt family member 10A [K01357]
* WNT11 (102494826): Wnt family member 11 [K01384]
* WNT16 (102497530): Wnt family member 16 [K01558]
* APC2 (102470052): APC2, WNT signaling pathway regulator [K02085]
* APC (102484859): APC, WNT signaling pathway regulator [K02085]
* CTNNB1 (102472740): catenin beta 1 [K02105]
* AXIN1 (102469399): axin 1 [K02157]
* BAX (102471776): BCL2 associated X, apoptosis regulator [K02159]
* BCL2 (102474592): BCL2, apoptosis regulator [K02161]
* CDK2 (102500015): cyclin dependent kinase 2 [K02206; EC 2.7.11.22]
* FZD2 (102479307): frizzled class receptor 2 [K02235]
* FZD3 (102474963): frizzled class receptor 3 [K02329]
* DVL1 (102468994): dishevelled segment polarity protein 1 [K02353]
* DVL3 (102472352): dishevelled segment polarity protein 3 [K02353]
* DVL2 (102485749): dishevelled segment polarity protein 2 [K02353]
* FZD4 (102491949): frizzled class receptor 4 [K02354]
* FZD5 (102475157): frizzled class receptor 5 [K02375]
* FZD8 (102487480): frizzled class receptor 8 [K02375]
* FZD6 (102492375): frizzled class receptor 6 [K02376]
* FZD7 (102492163): frizzled class receptor 7 [K02432]
* FZD1 (102499195): frizzled class receptor 1 [K02432]
* TCF7 (102484318): transcription factor 7 (T-cell specific, HMG-box) [K02620]
* PIK3R2 (102469401): phosphoinositide-3-kinase regulatory subunit 2 [K02649]
* PIK3R3 (102484444): phosphoinositide-3-kinase regulatory subunit 3 [K02649]
* PIK3R1 (102484500): phosphoinositide-3-kinase regulatory subunit 1 [K02649]
* HRAS (102493230): HRas proto-oncogene, GTPase [K02833]
* FZD10 (102479813): frizzled class receptor 10 [K02842]
* FZD9 (102481011): frizzled class receptor 9 [K02842]
* LRP5 (102473447): LDL receptor related protein 5 like [K03068]
* LRP6 (102502071): LDL receptor related protein 6 [K03068]
* GSK3B (102476038): glycogen synthase kinase 3 beta [K03083; EC 2.7.11.26]
* SOS2 (102477222): SOS Ras/Rho guanine nucleotide exchange factor 2 [K03099]
* SOS1 (102494629): SOS Ras/Rac guanine nucleotide exchange factor 1 [K03099]
* WNT1 (102499190): Wnt family member 1 [K03209]
* POLK (102479454): DNA polymerase kappa [K03511; EC 2.7.7.7]
* EGF (102490423): epidermal growth factor [K04357]
* FGF3 (102470048): fibroblast growth factor 3 [K04358]
* FGF4 (102470471): fibroblast growth factor 4 [K04358]
* FGF20 (102470973): fibroblast growth factor 20 [K04358]
* FGF7 (102476072): fibroblast growth factor 7 [K04358]
* FGF17 (102477924): fibroblast growth factor 17 [K04358]
* FGF6 (102478652): fibroblast growth factor 6 [K04358]
* FGF9 (102489294): fibroblast growth factor 9 [K04358]
* FGF5 (102492980): fibroblast growth factor 5 [K04358]
* FGF22 (102494532): fibroblast growth factor 22 [K04358]
* FGF8 (102496545): fibroblast growth factor 8 [K04358]
* FGF18 (102496950): fibroblast growth factor 18 [K04358]
* FGF10 (102500031): fibroblast growth factor 10 [K04358]
* FGF16 (102500824): fibroblast growth factor 16 [K04358]
* EGFR (102485304): epidermal growth factor receptor [K04361; EC 2.7.10.1]
* GRB2 (102493080): growth factor receptor bound protein 2 [K04364]
* BRAF (102477389): B-Raf proto-oncogene, serine/threonine kinase [K04365; EC 2.7.11.1]
* RAF1 (102497488): Raf-1 proto-oncogene, serine/threonine kinase [K04366; EC 2.7.11.1]
* MAP2K1 (102476496): mitogen-activated protein kinase kinase 1 [K04368; EC 2.7.12.2]
* MAP2K2 (102483700): mitogen-activated protein kinase kinase 2 [K04369; EC 2.7.12.2]
* MAPK3 (102483057): mitogen-activated protein kinase 3 [K04371; EC 2.7.11.24]
* MAPK1 (102496453): mitogen-activated protein kinase 1 [K04371; EC 2.7.11.24]
* MYC (102501999): v-myc avian myelocytomatosis viral oncogene homolog [K04377]
* AXIN2 (102493766): axin 2 [K04385]
* TGFBR2 (102486518): transforming growth factor beta receptor 2 [K04388; EC 2.7.11.30]
* GADD45B (102476523): growth arrest and DNA damage inducible beta [K04402]
* GADD45G (102496861): growth arrest and DNA damage inducible gamma [K04402]
* GADD45A (102502813): growth arrest and DNA damage inducible alpha [K04402]
* TP53 (102503238): tumor protein p53 [K04451]
* AKT2 (102472172): AKT serine/threonine kinase 2 [K04456; EC 2.7.11.1]
* AKT3 (102474297): AKT serine/threonine kinase 3 [K04456; EC 2.7.11.1]
* AKT1 (102492771): AKT serine/threonine kinase 1 [K04456; EC 2.7.11.1]
* TCF7L1 (102481394): transcription factor 7 like 1 [K04490]
* TCF7L2 (102472810): transcription factor 7 like 2 [K04491]
* LEF1 (102474621): lymphoid enhancer binding factor 1 [K04492]
* SMAD2 (102499541): SMAD family member 2 [K04500]
* SMAD4 (102494008): SMAD family member 4 [K04501]
* CCND1 (102490651): cyclin D1 [K04503]
* TGFBR1 (102476700): transforming growth factor beta receptor 1 [K04674; EC 2.7.11.30]
* 102495801: cyclin-dependent kinase inhibitor 2B [K04685]
* CDKN2B (102500294): cyclin dependent kinase inhibitor 2B [K04685]
* RPS6KB2 (102475423): ribosomal protein S6 kinase B2 [K04688; EC 2.7.11.1]
* RPS6KB1 (102493152): ribosomal protein S6 kinase B1 [K04688; EC 2.7.11.1]
* ERBB2 (102487164): erb-b2 receptor tyrosine kinase 2 [K05083; EC 2.7.10.1]
* FGFR2 (102484403): fibroblast growth factor receptor 2 [K05093; EC 2.7.10.1]
* MET (102485847): MET proto-oncogene, receptor tyrosine kinase [K05099; EC 2.7.10.1]
* HGF (102483689): hepatocyte growth factor [K05460]
* 102483808: multidrug resistance protein 1 [K05658; EC 7.6.2.2]
* ABCB1 (102485093): ATP binding cassette subfamily B member 1 [K05658; EC 7.6.2.2]
* CDH1 (102499381): cadherin 1 [K05689]
* CTNNA2 (102471441): catenin alpha 2 [K05691]
* CTNNA1 (102501978): catenin alpha 1 [K05691]
* CTNNA3 (106734907): catenin alpha 3 [K05691]
* SHC1 (102481002): SHC adaptor protein 1 [K06279]
* RB1 (102499507): RB transcriptional corepressor 1 [K06618]
* E2F3 (102499416): E2F transcription factor 3 [K06620]
* CDKN1B (102501235): cyclin dependent kinase inhibitor 1B [K06624]
* CDKN1A (102490159): cyclin dependent kinase inhibitor 1A [K06625]
* CCNE1 (102468317): cyclin E1 [K06626]
* CCNE2 (102492088): cyclin E2 [K06626]
* CDH17 (102485836): cadherin 17, LI cadherin [K06811]
* MTOR (102485262): mechanistic target of rapamycin [K07203; EC 2.7.11.1]
* KRAS (102500069): KRAS proto-oncogene, GTPase [K07827]
* NRAS (102496534): neuroblastoma RAS viral oncogene homolog [K07828]
* RXRA (102470277): retinoid X receptor alpha [K08524]
* RXRB (102495243): retinoid X receptor beta [K08525]
* RXRG (102478064): retinoid X receptor gamma [K08526]
* RARB (102492578): retinoic acid receptor beta [K08528]
* MLH1 (102489026): DNA mismatch repair protein MLH1 [K08734]
* ARAF (102493239): A-Raf proto-oncogene, serine/threonine kinase [K08845; EC 2.7.11.1]
* CSNK1A1 (102487962): casein kinase 1 alpha 1 [K08957; EC 2.7.11.1]
* E2F2 (102479669): E2F transcription factor 2 [K09389]
* GAB1 (102497468): GRB2 associated binding protein 1 [K09593]
* JUP (102484647): junction plakoglobin [K10056]
* DDB2 (102472614): damage specific DNA binding protein 2 [K10140]
* MUC2 (102470397): mucin 2, oligomeric mucus\/gel-forming [K10955]
* TERT (102469468): telomerase reverse transcriptase [K11126; EC 2.7.7.49]
* SHH (102483981): sonic hedgehog [K11988]
* TGFB1 (102488524): transforming growth factor beta 1 [K13375]
* TGFB2 (102500482): transforming growth factor beta 2 [K13376]
* TGFB3 (102497029): transforming growth factor beta 3 [K13377]
* BAK1 (102476690): BCL2 antagonist/killer 1 [K14021]
* SHC2 (102481863): SHC adaptor protein 2 [K17447]
* SHC3 (102472295): SHC adaptor protein 3 [K17448]
* SHC4 (102479734): SHC adaptor protein 4 [K17449]
* E2F1 (102484832): E2F transcription factor 1 [K17454]
* FGF1 (102472932): fibroblast growth factor 1 [K18496]
* FGF2 (102498637): fibroblast growth factor 2 [K18497]
* CDX2 (102479011): homeobox protein CDX-2 [K22234]
* 106733546: homeobox protein CDX-2-like [K22234]
* REG4 (102502804): regenerating family member 4 [K22244]
* FGF23 (102479073): fibroblast growth factor 23 [K22428]
* FGF21 (102474175): fibroblast growth factor 21 [K22429]
* FGF19 (102470889): fibroblast growth factor 19 [K22603]
* 102480823: fibroblast growth factor 19 [K22603]
* SMAD3 (102473158): SMAD family member 3 [K23605]
